Valine, leucine and isoleucine degradation in Streptomyces alboflavus MDJK44
Subsystem of EMBL GEMs Streptomyces alboflavus MDJK44, a genome-scale metabolic model of Streptomyces alboflavus MDJK44. It holds 5 reactions and 3 genes.
The model file names no subsystems; reactions are grouped by the subsystem or pathway that their identifiers have in BiGG, VMH, KEGG or MetaCyc, so a group may be only a fragment of its pathway.

1. 3-hydroxyacyl-CoA dehydratase (3-hydroxyisobutyryl-CoA) (mitochondria) (ECOAH12), EC 4.2.1.17
   H2O + 2-Methylprop-2-enoyl-CoA → (S)-3-Hydroxyisobutyryl-CoA  (cytosol)

2. 2 Methylprop 2 enoyl CoA  2 Methylbut 2 enoyl CoA (ECOAH9ir), EC 4.2.1.17
   H2O + Trans-2-Methylbut-2-enoyl-CoA ⇌ (S)-3-Hydroxy-2-methylbutyryl-CoA  (cytosol)
   Genes: WP_087885655.1

3. 3 hydroxyacyl CoA dehydrogenase  2 Methylacetoacetyl CoA (HACD9), EC 1.1.1.35
   NAD+ + (S)-3-Hydroxy-2-methylbutyryl-CoA ⇌ H+ + NADH + 2-Methyl-3-acetoacetyl-CoA  (cytosol)

4. 2-Methylacetyl-CoA thiolase (MACCOAT), EC 2.3.1.9
   CoA + 2-Methyl-3-acetoacetyl-CoA → Acetyl-CoA + Propanoyl-CoA  (cytosol)
   Genes: OO63_RS14265 or WP_087884407.1

5. 2-oxoisovalerate dehydrogenase (acylating; 3-methyl-2-oxopentanoate) (OIVD3), EC 1.2.1.25
   (S)-3-Methyl-2-oxopentanoate + CoA + NAD+ → CO2 + NADH + 2-Methylbutanoyl-CoA  (cytosol)

Genes: WP_087885655.1, OO63_RS14265, WP_087884407.1